# GPR135
Organism: Bos taurus

Ligands in cell-cell communication lists:
1. RLN3: listed by ConnectomeDB2025; inferred from the human pair; PMID 14522968